# Cell cycle organisation > mitosis and meiosis > meiotic recombination > meiotic crossover > class I interference-sensitive crossover pathway > transverse filament protein of synaptonemal complex (ZYP1/ZIP1)

Organism: Actinidia chinensis
Source: MapMan bin assignment (PLAZA 5.0)

Genes assigned to this bin (5):
Actinidia10322, Actinidia10321, Actinidia30771, Actinidia30770, Actinidia27185

Identifier: 13.3.5.5.1.3
Parent bin: Cell cycle organisation > mitosis and meiosis > meiotic recombination > meiotic crossover > class I interference-sensitive crossover pathway
